A KEGG organism pathway
Organism: Rhinolophus ferrumequinum (greater horseshoe bat) (Eukaryotes > Animals > Mammals > Chiroptera)
The steps and any description are KEGG's general ones. This genome's genes are matched to them by orthology.

[Reactions]
* Naphthalene => (1S,2R)-Naphthalene 1,2-oxide + (1R,2S)-Naphthalene 1,2-oxide. Naphthalene + NADPH + Oxygen + H+ <=> (1R,2S)-Naphthalene 1,2-oxide + NADP+ + H2O (R07000, EC 1.14.14.1, 1.14.14.-). Catalysed by cytochrome P450 family 1 subfamily A1: 117024155; cytochrome P450 family 1 subfamily A2: 117022727; cytochrome P450 family 2 subfamily E1: 117036334; cytochrome P450 family 2 subfamily F: 117035363; cytochrome P450 family 2 subfamily S1: 117035080.
* (1R,2S)-Naphthalene 1,2-oxide => (1R)-Hydroxy-(2R)-glutathionyl-1,2-dihydronaphthalene. (1R,2S)-Naphthalene 1,2-oxide + Glutathione <=> (1R)-Hydroxy-(2R)-glutathionyl-1,2-dihydronaphthalene (R07002, EC 2.5.1.18). Catalysed by glutathione S-transferase: GSTM3 (117014255), MGST3 (117014493), 117014511, 117014512, 117017202, 117017588, 117017622, 117017636, 117017875, GSTT2B (117017876), 117020738, 117026457, 117028084, MGST1 (117029065), 117033447, GSTO2 (117035793), GSTO1 (117035988), MGST2 (117038400); prostaglandin-H2 D-isomerase / glutathione transferase: HPGDS (117021896); glutathione S-transferase kappa 1: GSTK1 (117018169); glutathione S-transferase P: 117030858, 117030859.
* (1R,2S)-Naphthalene 1,2-oxide => 1,2-Dihydronaphthalene-1,2-diol. (1R,2S)-Naphthalene 1,2-oxide + H2O <=> 1,2-Dihydronaphthalene-1,2-diol (R07013, EC 3.3.2.9). Catalysed by microsomal epoxide hydrolase: EPHX1 (117018666).
* 1,2-Dihydronaphthalene-1,2-diol => Naphthalene-1,2-diol. 1,2-Dihydronaphthalene-1,2-diol + NADP+ <=> Naphthalene-1,2-diol + NADPH + H+ (R07015, EC 1.3.1.20). Catalysed by dihydrodiol dehydrogenase / D-xylose 1-dehydrogenase (NADP): DHDH (117034547).
* (1S,2R)-Naphthalene 1,2-oxide => (1R)-Glutathionyl-(2R)-hydroxy-1,2-dihydronaphthalene. (1S,2R)-Naphthalene 1,2-oxide + Glutathione <=> (1R)-Glutathionyl-(2R)-hydroxy-1,2-dihydronaphthalene (R07003, EC 2.5.1.18). Catalysed by glutathione S-transferase: GSTM3, MGST3, 117014511, 117014512, 117017202, 117017588, 117017622, 117017636, 117017875, GSTT2B, 117020738, 117026457, 117028084, MGST1, 117033447, GSTO2, GSTO1, MGST2; prostaglandin-H2 D-isomerase / glutathione transferase: HPGDS; glutathione S-transferase kappa 1: GSTK1; glutathione S-transferase P: 117030858, 117030859.
* (1S,2R)-Naphthalene 1,2-oxide => (1S)-Hydroxy-(2S)-glutathionyl-1,2-dihydronaphthalene. (1S,2R)-Naphthalene 1,2-oxide + Glutathione <=> (1S)-Hydroxy-(2S)-glutathionyl-1,2-dihydronaphthalene (R07004, EC 2.5.1.18). Catalysed by glutathione S-transferase: GSTM3, MGST3, 117014511, 117014512, 117017202, 117017588, 117017622, 117017636, 117017875, GSTT2B, 117020738, 117026457, 117028084, MGST1, 117033447, GSTO2, GSTO1, MGST2; prostaglandin-H2 D-isomerase / glutathione transferase: HPGDS; glutathione S-transferase kappa 1: GSTK1; glutathione S-transferase P: 117030858, 117030859.
* (1S,2R)-Naphthalene 1,2-oxide => 1,2-Dihydronaphthalene-1,2-diol. (1S,2R)-Naphthalene 1,2-oxide + H2O <=> 1,2-Dihydronaphthalene-1,2-diol (R07014, EC 3.3.2.9). Catalysed by microsomal epoxide hydrolase: EPHX1.
* Naphthalene => (1S,2R)-Naphthalene 1,2-oxide + (1R,2S)-Naphthalene 1,2-oxide. Naphthalene + NADPH + Oxygen + H+ <=> (1S,2R)-Naphthalene 1,2-oxide + NADP+ + H2O (R07001, EC 1.14.14.1, 1.14.14.-). Catalysed by cytochrome P450 family 1 subfamily A1: 117024155; cytochrome P450 family 1 subfamily A2: 117022727; cytochrome P450 family 2 subfamily E1: 117036334; cytochrome P450 family 2 subfamily F: 117035363; cytochrome P450 family 2 subfamily S1: 117035080.
* 1-Nitronaphthalene => 1-Nitronaphthalene-5,6-oxide + 1-Nitronaphthalene-7,8-oxide. 1-Nitronaphthalene + NADPH + Oxygen + H+ <=> 1-Nitronaphthalene-7,8-oxide + NADP+ + H2O (R07021, EC 1.14.14.1, 1.14.14.-). Catalysed by cytochrome P450 family 1 subfamily A1: 117024155; cytochrome P450 family 1 subfamily A2: 117022727; cytochrome P450 family 2 subfamily E1: 117036334.
* 1-Nitronaphthalene-7,8-oxide => 1-Nitro-7-hydroxy-8-glutathionyl-7,8-dihydronaphthalene. 1-Nitronaphthalene-7,8-oxide + Glutathione <=> 1-Nitro-7-hydroxy-8-glutathionyl-7,8-dihydronaphthalene (R07023, EC 2.5.1.18). Catalysed by glutathione S-transferase: GSTM3, MGST3, 117014511, 117014512, 117017202, 117017588, 117017622, 117017636, 117017875, GSTT2B, 117020738, 117026457, 117028084, MGST1, 117033447, GSTO2, GSTO1, MGST2; prostaglandin-H2 D-isomerase / glutathione transferase: HPGDS; glutathione S-transferase kappa 1: GSTK1; glutathione S-transferase P: 117030858, 117030859.
* 1-Nitronaphthalene-7,8-oxide => 1-Nitro-7-glutathionyl-8-hydroxy-7,8-dihydronaphthalene. 1-Nitronaphthalene-7,8-oxide + Glutathione <=> 1-Nitro-7-glutathionyl-8-hydroxy-7,8-dihydronaphthalene (R07024, EC 2.5.1.18). Catalysed by glutathione S-transferase: GSTM3, MGST3, 117014511, 117014512, 117017202, 117017588, 117017622, 117017636, 117017875, GSTT2B, 117020738, 117026457, 117028084, MGST1, 117033447, GSTO2, GSTO1, MGST2; prostaglandin-H2 D-isomerase / glutathione transferase: HPGDS; glutathione S-transferase kappa 1: GSTK1; glutathione S-transferase P: 117030858, 117030859.
* 1-Nitronaphthalene-5,6-oxide => 1-Nitro-5-hydroxy-6-glutathionyl-5,6-dihydronaphthalene. 1-Nitronaphthalene-5,6-oxide + Glutathione <=> 1-Nitro-5-hydroxy-6-glutathionyl-5,6-dihydronaphthalene (R07025, EC 2.5.1.18). Catalysed by glutathione S-transferase: GSTM3, MGST3, 117014511, 117014512, 117017202, 117017588, 117017622, 117017636, 117017875, GSTT2B, 117020738, 117026457, 117028084, MGST1, 117033447, GSTO2, GSTO1, MGST2; prostaglandin-H2 D-isomerase / glutathione transferase: HPGDS; glutathione S-transferase kappa 1: GSTK1; glutathione S-transferase P: 117030858, 117030859.
* 1-Nitronaphthalene-5,6-oxide => 1-Nitro-5-glutathionyl-6-hydroxy-5,6-dihydronaphthalene. 1-Nitronaphthalene-5,6-oxide + Glutathione <=> 1-Nitro-5-glutathionyl-6-hydroxy-5,6-dihydronaphthalene (R07026, EC 2.5.1.18). Catalysed by glutathione S-transferase: GSTM3, MGST3, 117014511, 117014512, 117017202, 117017588, 117017622, 117017636, 117017875, GSTT2B, 117020738, 117026457, 117028084, MGST1, 117033447, GSTO2, GSTO1, MGST2; prostaglandin-H2 D-isomerase / glutathione transferase: HPGDS; glutathione S-transferase kappa 1: GSTK1; glutathione S-transferase P: 117030858, 117030859.
* 1-Nitronaphthalene-5,6-oxide => 1-Nitro-5,6-dihydroxy-dihydronaphthalene. 1-Nitronaphthalene-5,6-oxide + H2O <=> 1-Nitro-5,6-dihydroxy-dihydronaphthalene (R07027, EC 3.3.2.9). Catalysed by microsomal epoxide hydrolase: EPHX1.
* 1-Nitronaphthalene => 1-Nitronaphthalene-5,6-oxide + 1-Nitronaphthalene-7,8-oxide. 1-Nitronaphthalene + NADPH + Oxygen + H+ <=> 1-Nitronaphthalene-5,6-oxide + NADP+ + H2O (R07022, EC 1.14.14.1, 1.14.14.-). Catalysed by cytochrome P450 family 1 subfamily A1: 117024155; cytochrome P450 family 1 subfamily A2: 117022727; cytochrome P450 family 2 subfamily E1: 117036334.
* Bromobenzene => Bromobenzene-3,4-oxide. Bromobenzene + NADPH + Oxygen + H+ <=> Bromobenzene-3,4-oxide + NADP+ + H2O (R07066, EC 1.14.14.-). Catalysed by cytochrome P450 family 2 subfamily E1: 117036334.
* Bromobenzene-3,4-oxide => 3,4-Dihydro-3-hydroxy-4-S-glutathionyl bromobenzene. Bromobenzene-3,4-oxide + Glutathione <=> 3,4-Dihydro-3-hydroxy-4-S-glutathionyl bromobenzene (R07069, EC 2.5.1.18). Catalysed by glutathione S-transferase: GSTM3, MGST3, 117014511, 117014512, 117017202, 117017588, 117017622, 117017636, 117017875, GSTT2B, 117020738, 117026457, 117028084, MGST1, 117033447, GSTO2, GSTO1, MGST2; prostaglandin-H2 D-isomerase / glutathione transferase: HPGDS; glutathione S-transferase kappa 1: GSTK1; glutathione S-transferase P: 117030858, 117030859.
* Bromobenzene-3,4-oxide => Bromobenzene-3,4-dihydrodiol. Bromobenzene-3,4-oxide + H2O <=> Bromobenzene-3,4-dihydrodiol (R07071, EC 3.3.2.9). Catalysed by microsomal epoxide hydrolase: EPHX1.
* 4-Bromophenol => 4-Bromophenol-2,3-epoxide. 4-Bromophenol + NADPH + Oxygen + H+ <=> 4-Bromophenol-2,3-epoxide + NADP+ + H2O (R07075, EC 1.14.14.-). Catalysed by cytochrome P450 family 2 subfamily E1: 117036334.
* Bromobenzene => Bromobenzene-2,3-oxide. Bromobenzene + NADPH + Oxygen + H+ <=> Bromobenzene-2,3-oxide + NADP+ + H2O (R07068, EC 1.14.14.-). Catalysed by cytochrome P450 family 2 subfamily E1: 117036334.
* Bromobenzene-2,3-oxide => 2,3-Dihydro-2-S-glutathionyl-3-hydroxy bromobenzene. Bromobenzene-2,3-oxide + Glutathione <=> 2,3-Dihydro-2-S-glutathionyl-3-hydroxy bromobenzene (R07070, EC 2.5.1.18). Catalysed by glutathione S-transferase: GSTM3, MGST3, 117014511, 117014512, 117017202, 117017588, 117017622, 117017636, 117017875, GSTT2B, 117020738, 117026457, 117028084, MGST1, 117033447, GSTO2, GSTO1, MGST2; prostaglandin-H2 D-isomerase / glutathione transferase: HPGDS; glutathione S-transferase kappa 1: GSTK1; glutathione S-transferase P: 117030858, 117030859.
* Bromobenzene-2,3-oxide => Bromobenzene-2,3-dihydrodiol. Bromobenzene-2,3-oxide + H2O <=> Bromobenzene-2,3-dihydrodiol (R07072, EC 3.3.2.9). Catalysed by microsomal epoxide hydrolase: EPHX1.
* Benzo[a]pyrene => Benzo[a]pyrene-4,5-oxide + Benzo[a]pyrene-9,10-oxide + Benzo[a]pyrene-7,8-oxide. Benzo[a]pyrene + NADPH + Oxygen + H+ <=> Benzo[a]pyrene-9,10-oxide + NADP+ + H2O (R07079, EC 1.14.14.1). Catalysed by cytochrome P450 family 1 subfamily A1: 117024155; cytochrome P450 family 1 subfamily B1: 117033397.
* Benzo[a]pyrene-7,8-oxide => Benzo[a]pyrene-7,8-dihydrodiol. Benzo[a]pyrene-7,8-oxide + H2O <=> Benzo[a]pyrene-7,8-dihydrodiol (R07082, EC 3.3.2.9). Catalysed by microsomal epoxide hydrolase: EPHX1.
* Benzo[a]pyrene-7,8-dihydrodiol => 7,8-Dihydro-7-hydroxy-8-S-glutathionyl-benzo[a]pyrene. Benzo[a]pyrene-7,8-dihydrodiol + Glutathione <=> 7,8-Dihydro-7-hydroxy-8-S-glutathionyl-benzo[a]pyrene + H2O (R07084, EC 2.5.1.18). Catalysed by glutathione S-transferase: GSTM3, MGST3, 117014511, 117014512, 117017202, 117017588, 117017622, 117017636, 117017875, GSTT2B, 117020738, 117026457, 117028084, MGST1, 117033447, GSTO2, GSTO1, MGST2; prostaglandin-H2 D-isomerase / glutathione transferase: HPGDS; glutathione S-transferase kappa 1: GSTK1; glutathione S-transferase P: 117030858, 117030859.
* Benzo[a]pyrene-7,8-dihydrodiol => Benzo[a]pyrene-7,8-dihydrodiol-9,10-oxide. Benzo[a]pyrene-7,8-dihydrodiol + NADPH + Oxygen + H+ <=> Benzo[a]pyrene-7,8-dihydrodiol-9,10-oxide + NADP+ + H2O (R07085, EC 1.14.14.1). Catalysed by cytochrome P450 family 1 subfamily A1: 117024155; cytochrome P450 family 1 subfamily B1: 117033397.
* 9-Hydroxybenzo[a]pyrene => 9-Hydroxybenzo[a]pyrene-4,5-oxide. 9-Hydroxybenzo[a]pyrene + NADPH + Oxygen + H+ <=> 9-Hydroxybenzo[a]pyrene-4,5-oxide + NADP+ + H2O (R07087, EC 1.14.14.1). Catalysed by cytochrome P450 family 1 subfamily A1: 117024155; cytochrome P450 family 1 subfamily B1: 117033397.
* Benzo[a]pyrene-4,5-oxide => 4,5-Dihydro-4-hydroxy-5-S-glutathionyl-benzo[a]pyrene. Benzo[a]pyrene-4,5-oxide + Glutathione <=> 4,5-Dihydro-4-hydroxy-5-S-glutathionyl-benzo[a]pyrene (R07083, EC 2.5.1.18). Catalysed by glutathione S-transferase: GSTM3, MGST3, 117014511, 117014512, 117017202, 117017588, 117017622, 117017636, 117017875, GSTT2B, 117020738, 117026457, 117028084, MGST1, 117033447, GSTO2, GSTO1, MGST2; prostaglandin-H2 D-isomerase / glutathione transferase: HPGDS; glutathione S-transferase kappa 1: GSTK1; glutathione S-transferase P: 117030858, 117030859.
* Benzo[a]pyrene => Benzo[a]pyrene-4,5-oxide + Benzo[a]pyrene-9,10-oxide + Benzo[a]pyrene-7,8-oxide. Benzo[a]pyrene + NADPH + Oxygen + H+ <=> Benzo[a]pyrene-7,8-oxide + NADP+ + H2O (R07080, EC 1.14.14.1). Catalysed by cytochrome P450 family 1 subfamily A1: 117024155; cytochrome P450 family 1 subfamily B1: 117033397.
* Benzo[a]pyrene => Benzo[a]pyrene-4,5-oxide + Benzo[a]pyrene-9,10-oxide + Benzo[a]pyrene-7,8-oxide. Benzo[a]pyrene + NADPH + Oxygen + H+ <=> Benzo[a]pyrene-4,5-oxide + NADP+ + H2O (R07081, EC 1.14.14.1). Catalysed by cytochrome P450 family 1 subfamily A1: 117024155; cytochrome P450 family 1 subfamily B1: 117033397.
* 1,1-Dichloroethylene => 2,2-Dichloroacetaldehyde. 1,1-Dichloroethylene + NADPH + Oxygen + H+ <=> 2,2-Dichloroacetaldehyde + NADP+ + H2O (R07088, EC 1.14.14.-). Catalysed by cytochrome P450 family 2 subfamily E1: 117036334.
* 2,2-Dichloroacetaldehyde => S-(2,2-Dichloro-1-hydroxy)ethyl glutathione. 2,2-Dichloroacetaldehyde + Glutathione <=> S-(2,2-Dichloro-1-hydroxy)ethyl glutathione (R07091, EC 2.5.1.18). Catalysed by glutathione S-transferase: GSTM3, MGST3, 117014511, 117014512, 117017202, 117017588, 117017622, 117017636, 117017875, GSTT2B, 117020738, 117026457, 117028084, MGST1, 117033447, GSTO2, GSTO1, MGST2; prostaglandin-H2 D-isomerase / glutathione transferase: HPGDS; glutathione S-transferase kappa 1: GSTK1; glutathione S-transferase P: 117030858, 117030859.
* 1,1-Dichloroethylene => 1,1-Dichloroethylene epoxide. 1,1-Dichloroethylene + NADPH + Oxygen + H+ <=> 1,1-Dichloroethylene epoxide + NADP+ + H2O (R07089, EC 1.14.14.-). Catalysed by cytochrome P450 family 2 subfamily E1: 117036334.
* 1,1-Dichloroethylene epoxide => 2-(S-Glutathionyl)acetyl chloride. 1,1-Dichloroethylene epoxide + Glutathione <=> 2-(S-Glutathionyl)acetyl chloride + Hydrochloric acid (R07092, EC 2.5.1.18). Catalysed by glutathione S-transferase: GSTM3, MGST3, 117014511, 117014512, 117017202, 117017588, 117017622, 117017636, 117017875, GSTT2B, 117020738, 117026457, 117028084, MGST1, 117033447, GSTO2, GSTO1, MGST2; prostaglandin-H2 D-isomerase / glutathione transferase: HPGDS; glutathione S-transferase kappa 1: GSTK1; glutathione S-transferase P: 117030858, 117030859.
* 2-(S-Glutathionyl)acetyl chloride => 2-(S-Glutathionyl)acetyl glutathione. 2-(S-Glutathionyl)acetyl chloride + Glutathione <=> 2-(S-Glutathionyl)acetyl glutathione + Hydrochloric acid (R07094, EC 2.5.1.18). Catalysed by glutathione S-transferase: GSTM3, MGST3, 117014511, 117014512, 117017202, 117017588, 117017622, 117017636, 117017875, GSTT2B, 117020738, 117026457, 117028084, MGST1, 117033447, GSTO2, GSTO1, MGST2; prostaglandin-H2 D-isomerase / glutathione transferase: HPGDS; glutathione S-transferase kappa 1: GSTK1; glutathione S-transferase P: 117030858, 117030859.
* 1,1-Dichloroethylene => Chloroacetyl chloride. 1,1-Dichloroethylene + NADPH + Oxygen + H+ <=> Chloroacetyl chloride + NADP+ + H2O (R07090, EC 1.14.14.-). Catalysed by cytochrome P450 family 2 subfamily E1: 117036334.
* Chloroacetyl chloride => S-(2-Chloroacetyl)glutathione. Chloroacetyl chloride + Glutathione <=> S-(2-Chloroacetyl)glutathione + Hydrochloric acid (R07093, EC 2.5.1.18). Catalysed by glutathione S-transferase: GSTM3, MGST3, 117014511, 117014512, 117017202, 117017588, 117017622, 117017636, 117017875, GSTT2B, 117020738, 117026457, 117028084, MGST1, 117033447, GSTO2, GSTO1, MGST2; prostaglandin-H2 D-isomerase / glutathione transferase: HPGDS; glutathione S-transferase kappa 1: GSTK1; glutathione S-transferase P: 117030858, 117030859.
* Trichloroethene => TCE epoxide. Trichloroethene + NADPH + Oxygen + H+ <=> TCE epoxide + NADP+ + H2O (R07098, EC 1.14.14.1, 1.14.14.-). Catalysed by cytochrome P450 family 1 subfamily A1: 117024155; cytochrome P450 family 1 subfamily A2: 117022727; cytochrome P450 family 2 subfamily E1: 117036334.
* Trichloroethene <=> Chloral. Trichloroethene + NADPH + Oxygen + H+ <=> Chloral + NADP+ + H2O (R07099, EC 1.14.14.1, 1.14.14.-). Catalysed by cytochrome P450 family 1 subfamily A1: 117024155; cytochrome P450 family 1 subfamily A2: 117022727; cytochrome P450 family 2 subfamily E1: 117036334.
* Chloral hydrate => Trichloroacetate. Chloral hydrate + NAD+ <=> Trichloroacetate + NADH + H+ (R07104, EC 1.2.1.5). Catalysed by aldehyde dehydrogenase (NAD(P)+): ALDH3A1 (117013563), 117029794, ALDH3B1 (117030215).
* Chloral hydrate => Trichloroethanol. Chloral hydrate + NADH + H+ <=> Trichloroethanol + NAD+ + H2O (R07105, EC 1.1.1.1). Catalysed by S-(hydroxymethyl)glutathione dehydrogenase / alcohol dehydrogenase: ADH5 (117022488); alcohol dehydrogenase 1/7: 117022100, ADH1C (117022272), ADH7 (117022649); alcohol dehydrogenase 6: ADH6 (117022476); alcohol dehydrogenase 4: ADH4 (117022098).
* Trichloroethanol <=> Trichloroethanol glucuronide. Trichloroethanol + UDP-glucuronate <=> Trichloroethanol glucuronide + UDP (R07106, EC 2.4.1.17). Catalysed by glucuronosyltransferase: UGT2A2 (117022250), 117022636, UGT2B4 (117022641), 117025807.
* Trichloroethanol => Trichloroacetate. Trichloroethanol + 2 NADPH + 2 Oxygen + 2 H+ <=> Trichloroacetate + 2 NADP+ + 3 H2O (R07107, EC 1.14.14.-). Catalysed by cytochrome P450 family 2 subfamily E1: 117036334.
* Trichloroethene => S-(1,2-Dichlorovinyl)glutathione. Trichloroethene + Glutathione <=> S-(1,2-Dichlorovinyl)glutathione + Hydrochloric acid (R07100, EC 2.5.1.18). Catalysed by glutathione S-transferase: GSTM3, MGST3, 117014511, 117014512, 117017202, 117017588, 117017622, 117017636, 117017875, GSTT2B, 117020738, 117026457, 117028084, MGST1, 117033447, GSTO2, GSTO1, MGST2; prostaglandin-H2 D-isomerase / glutathione transferase: HPGDS; glutathione S-transferase kappa 1: GSTK1; glutathione S-transferase P: 117030858, 117030859.
* 1,2-Dibromoethane => 2-Bromoacetaldehyde. 1,2-Dibromoethane + NADPH + Oxygen + H+ <=> 2-Bromoacetaldehyde + NADP+ + H2O + Hydrobromic acid (R07112, EC 1.14.14.-). Catalysed by cytochrome P450 family 2 subfamily E1: 117036334.
* 2-Bromoacetaldehyde => S-(Formylmethyl)glutathione. 2-Bromoacetaldehyde + Glutathione <=> S-(Formylmethyl)glutathione + Hydrobromic acid (R07116, EC 2.5.1.18). Catalysed by glutathione S-transferase: GSTM3, MGST3, 117014511, 117014512, 117017202, 117017588, 117017622, 117017636, 117017875, GSTT2B, 117020738, 117026457, 117028084, MGST1, 117033447, GSTO2, GSTO1, MGST2; prostaglandin-H2 D-isomerase / glutathione transferase: HPGDS; glutathione S-transferase kappa 1: GSTK1; glutathione S-transferase P: 117030858, 117030859.
* 1,2-Dibromoethane => Glutathione episulfonium ion. 1,2-Dibromoethane + Glutathione + H+ <=> Glutathione episulfonium ion + 2 Hydrobromic acid (R07113, EC 2.5.1.18). Catalysed by glutathione S-transferase: GSTM3, MGST3, 117014511, 117014512, 117017202, 117017588, 117017622, 117017636, 117017875, GSTT2B, 117020738, 117026457, 117028084, MGST1, 117033447, GSTO2, GSTO1, MGST2; prostaglandin-H2 D-isomerase / glutathione transferase: HPGDS; glutathione S-transferase kappa 1: GSTK1; glutathione S-transferase P: 117030858, 117030859.
* Aflatoxin B1 => Aflatoxin M1. Aflatoxin B1 + Oxygen + NADPH + H+ <=> Aflatoxin M1 + H2O + NADP+ (R09405, EC 1.14.14.1). Catalysed by cytochrome P450 family 1 subfamily A2: 117022727.
* Aflatoxin B1 => Aflatoxin B1-endo-8,9-epoxide. Aflatoxin B1 + Oxygen + NADPH + H+ <=> Aflatoxin B1-endo-8,9-epoxide + H2O + NADP+ (R09407, EC 1.14.14.1). Catalysed by cytochrome P450 family 1 subfamily A2: 117022727.
* Aflatoxin B1 => Aflatoxin B1-exo-8,9-epoxide. Aflatoxin B1 + Oxygen + NADPH + H+ <=> Aflatoxin B1-exo-8,9-epoxide + H2O + NADP+ (R09408, EC 1.14.14.1). Catalysed by cytochrome P450 family 1 subfamily A2: 117022727.
* Aflatoxin B1-exo-8,9-epoxide => Aflatoxin B1exo-8,9-epoxide-GSH. Aflatoxin B1-exo-8,9-epoxide + Glutathione <=> Aflatoxin B1exo-8,9-epoxide-GSH (R09409, EC 2.5.1.18). Catalysed by glutathione S-transferase: GSTM3, MGST3, 117014511, 117014512, 117017202, 117017588, 117017622, 117017636, 117017875, GSTT2B, 117020738, 117026457, 117028084, MGST1, 117033447, GSTO2, GSTO1, MGST2; prostaglandin-H2 D-isomerase / glutathione transferase: HPGDS; glutathione S-transferase kappa 1: GSTK1; glutathione S-transferase P: 117030858, 117030859.
* Aflatoxin B1-exo-8,9-epoxide => Aflatoxin B1 diol. Aflatoxin B1-exo-8,9-epoxide + H2O <=> Aflatoxin B1 diol (R09410, EC 3.3.2.9). Catalysed by microsomal epoxide hydrolase: EPHX1.
* Aflatoxin B1 dialdehyde <=> 1,2,3,4-Tetrahydro-alpha,7-dihydroxy-beta-(hydroxymethyl)-9-methoxy-3,4-dioxocyclopenta[c][1]benzopyran-6-propanal (R09412). Catalysed by aflatoxin B1 aldehyde reductase: AKR7A2 (117026882).
* 1,2,3,4-Tetrahydro-alpha,7-dihydroxy-beta-(hydroxymethyl)-9-methoxy-3,4-dioxocyclopenta[c][1]benzopyran-6-propanal <=> 6-[2,3-Dihydroxy-1-(hydroxymethyl)propyl]-1,2-dihydro-7-hydroxy-9-methoxy-cyclopenta[c][1]benzopyran-3,4-dione (R09414). Catalysed by aflatoxin B1 aldehyde reductase: AKR7A2.
* Aflatoxin B1 dialdehyde <=> alpha-(1,2-Dihydroxyethyl)-1,2,3,4-tetrahydro-7-hydroxy-9-methoxy-3,4-dioxocyclopenta[c][1]benzopyran-6-acetaldehyde (R09413). Catalysed by aflatoxin B1 aldehyde reductase: AKR7A2.
* alpha-(1,2-Dihydroxyethyl)-1,2,3,4-tetrahydro-7-hydroxy-9-methoxy-3,4-dioxocyclopenta[c][1]benzopyran-6-acetaldehyde <=> 6-[2,3-Dihydroxy-1-(hydroxymethyl)propyl]-1,2-dihydro-7-hydroxy-9-methoxy-cyclopenta[c][1]benzopyran-3,4-dione (R09415). Catalysed by aflatoxin B1 aldehyde reductase: AKR7A2.
* 7,12-Dimethylbenz[a]anthracene => 1a,11b-Dihydro-4,9-dimethylbenz[a]anthra[3,4-b]oxirene. 7,12-Dimethylbenz[a]anthracene + Oxygen + NADPH + H+ <=> 1a,11b-Dihydro-4,9-dimethylbenz[a]anthra[3,4-b]oxirene + H2O + NADP+ (R09416, EC 1.14.14.1). Catalysed by cytochrome P450 family 1 subfamily B1: 117033397.
* 1a,11b-Dihydro-4,9-dimethylbenz[a]anthra[3,4-b]oxirene => trans-3,4-Dihydro-3,4-dihydroxy-7,12-dimethylbenz[a]anthracene. 1a,11b-Dihydro-4,9-dimethylbenz[a]anthra[3,4-b]oxirene + H2O <=> trans-3,4-Dihydro-3,4-dihydroxy-7,12-dimethylbenz[a]anthracene (R09417, EC 3.3.2.9). Catalysed by microsomal epoxide hydrolase: EPHX1.
* trans-3,4-Dihydro-3,4-dihydroxy-7,12-dimethylbenz[a]anthracene => (1aalpha,2beta,3alpha,11calpha)-1a,2,3,11c-Tetrahydro-6,11-dimethylbenzo[6,7]phenanthro[3,4-b]oxirene-2,3-diol. trans-3,4-Dihydro-3,4-dihydroxy-7,12-dimethylbenz[a]anthracene + Oxygen + NADPH + H+ <=> (1aalpha,2beta,3alpha,11calpha)-1a,2,3,11c-Tetrahydro-6,11-dimethylbenzo[6,7]phenanthro[3,4-b]oxirene-2,3-diol + H2O + NADP+ (R09418, EC 1.14.14.1). Catalysed by cytochrome P450 family 1 subfamily A1: 117024155; cytochrome P450 family 1 subfamily B1: 117033397.
* 4-(N-Nitrosomethylamino)-1-(3-pyridyl)-1-butanone => 4-(Methylnitrosamino)-1-(3-pyridyl)-1-butanol. 4-(N-Nitrosomethylamino)-1-(3-pyridyl)-1-butanone + NADPH + H+ <=> 4-(Methylnitrosamino)-1-(3-pyridyl)-1-butanol + NADP+ (R09420, EC 1.1.1.146, 1.1.1.184). Catalysed by carbonyl reductase 1: 117033746; carbonyl reductase 3: 117033756; corticosteroid 11-beta-dehydrogenase isozyme 1: HSD11B1 (117015114), HSD11B1L (117037629).
* Links 4-(Methylnitrosamino)-1-(3-pyridyl)-1-butanol and 4-(Methylnitrosamino)-1-(3-pyridyl)-1-butanol glucuronide. 4-(Methylnitrosamino)-1-(3-pyridyl)-1-butanol + UDP-glucuronate <=> 4-(Methylnitrosamino)-1-(3-pyridyl)-1-butanol glucuronide + UDP (R09426, EC 2.4.1.17). Catalysed by glucuronosyltransferase: UGT2A2, 117022636, UGT2B4, 117025807.
* Links 4-(Methylnitrosamino)-1-(3-pyridyl)-1-butanol and NNAL-N-glucuronide. 4-(Methylnitrosamino)-1-(3-pyridyl)-1-butanol + UDP-glucuronate <=> NNAL-N-glucuronide + UDP (R09427, EC 2.4.1.17). Catalysed by glucuronosyltransferase: UGT2A2, 117022636, UGT2B4, 117025807.
* 4-(N-Nitrosomethylamino)-1-(3-pyridyl)-1-butanone => 4-[(Hydroxymethyl)nitrosoamino]-1-(3-pyridinyl)-1-butanone. 4-(N-Nitrosomethylamino)-1-(3-pyridyl)-1-butanone + Oxygen + NADPH + H+ <=> 4-[(Hydroxymethyl)nitrosoamino]-1-(3-pyridinyl)-1-butanone + H2O + NADP+ (R09421, EC 1.14.14.-). Catalysed by cytochrome P450 family 2 subfamily E1: 117036334.
* 4-(N-Nitrosomethylamino)-1-(3-pyridyl)-1-butanone => 4-Hydroxy-4-(methylnitrosoamino)-1-(3-pyridinyl)-1-butanone. 4-(N-Nitrosomethylamino)-1-(3-pyridyl)-1-butanone + Oxygen + NADPH + H+ <=> 4-Hydroxy-4-(methylnitrosoamino)-1-(3-pyridinyl)-1-butanone + H2O + NADP+ (R09423, EC 1.14.14.1). Catalysed by cytochrome P450 family 1 subfamily A1: 117024155.
* 7-Hydroxymethyl-12-methylbenz[a]anthracene => 7-Hydroxymethyl-12-methylbenz[a]anthracene sulfate. 7-Hydroxymethyl-12-methylbenz[a]anthracene + 3'-Phosphoadenylyl sulfate <=> 7-Hydroxymethyl-12-methylbenz[a]anthracene sulfate + Adenosine 3',5'-bisphosphate (R09444, EC 2.8.2.14). Catalysed by bile-salt sulfotransferase: SULT2A1 (117034323), 117034619.
* 7,12-Dimethylbenz[a]anthracene => 7,12-Dimethylbenz[a]anthracene 5,6-oxide. 7,12-Dimethylbenz[a]anthracene + Oxygen + NADPH + H+ <=> 7,12-Dimethylbenz[a]anthracene 5,6-oxide + H2O + NADP+ (R09442, EC 1.14.14.1). Catalysed by cytochrome P450 family 1 subfamily A1: 117024155; cytochrome P450 family 1 subfamily B1: 117033397.
* 7,12-Dimethylbenz[a]anthracene 5,6-oxide => trans-5,6-Dihydro-5,6-dihydroxy-7,12-dimethylbenz[a]anthracene. 7,12-Dimethylbenz[a]anthracene 5,6-oxide + H2O <=> trans-5,6-Dihydro-5,6-dihydroxy-7,12-dimethylbenz[a]anthracene (R09443, EC 3.3.2.9). Catalysed by microsomal epoxide hydrolase: EPHX1.

[Compounds on the reference map, across all species]
Nicotine; Naphthalene; 1,4-Naphthoquinone; Naphthalene-1,2-diol; 1,2-Dihydronaphthalene-1,2-diol; Chloroacetic acid; Trichloroethene; Aflatoxin B1; Chloral hydrate; Trichloroethanol; Benzo[a]pyrene; Bromobenzene; 1,2-Dibromoethane; TCE epoxide; Dichloroacetate; Trichloroacetate; Aflatoxin B1exo-8,9-epoxide-GSH; 2-Naphthol; 1-Naphthol; 1,1-Dichloroethylene; 1-Nitronaphthalene; 4-Bromophenol; 9-Hydroxybenzo[a]pyrene; 1,2-Naphthoquinone; 1,2-Dihydroxy-3,4-epoxy-1,2,3,4-tetrahydronaphthalene; 1,4-Dihydroxynaphthalene; (1R,2S)-Naphthalene 1,2-oxide; (1S,2R)-Naphthalene 1,2-oxide; 1-Nitrosonaphthalene; N-Hydroxy-1-aminonaphthalene; 1-Naphthylamine; (1R)-Hydroxy-(2R)-glutathionyl-1,2-dihydronaphthalene; (1S)-Hydroxy-(2S)-glutathionyl-1,2-dihydronaphthalene; (1R)-Glutathionyl-(2R)-hydroxy-1,2-dihydronaphthalene; (1R)-Hydroxy-(2R)-N-acetyl-L-cysteinyl-1,2-dihydronaphthalene; (1R)-N-Acetyl-L-cysteinyl-(2R)-hydroxy-1,2-dihydronaphthalene; (1S)-Hydroxy-(2S)-N-acetyl-L-cysteinyl-1,2-dihydronaphthalene; (1R,2R)-3-[(1,2-Dihydro-2-hydroxy-1-naphthalenyl)thio]-2-oxopropanoic acid; 1-Nitronaphthalene-5,6-oxide; 1-Nitro-5,6-dihydroxy-dihydronaphthalene; 1-Nitronaphthalene-7,8-oxide; 1-Nitro-7-hydroxy-8-glutathionyl-7,8-dihydronaphthalene; 1-Nitro-7-glutathionyl-8-hydroxy-7,8-dihydronaphthalene; 1-Nitro-5-hydroxy-6-glutathionyl-5,6-dihydronaphthalene; 1-Nitro-5-glutathionyl-6-hydroxy-5,6-dihydronaphthalene; Bromobenzene-3,4-oxide; Bromobenzene-2,3-oxide; 2-Bromophenol; Bromobenzene-2,3-dihydrodiol; 4-Bromocatechol; Bromobenzene-3,4-dihydrodiol; 4-Bromophenol-2,3-epoxide; 4-Bromo-3,5-cyclohexadiene-1,2-dione; 3,4-Dihydro-3-hydroxy-4-S-glutathionyl bromobenzene; 2,3-Dihydro-2-S-glutathionyl-3-hydroxy bromobenzene; Benzo[a]pyrene-9,10-oxide; Benzo[a]pyrene-7,8-oxide; Benzo[a]pyrene-4,5-oxide; Benzo[a]pyrene-7,8-dihydrodiol; Benzo[a]pyrene-7,8-dihydrodiol-9,10-oxide; 9-Hydroxybenzo[a]pyrene-4,5-oxide; 4,5-Dihydro-4-hydroxy-5-S-glutathionyl-benzo[a]pyrene; 7,8-Dihydro-7-hydroxy-8-S-glutathionyl-benzo[a]pyrene; 1,1-Dichloroethylene epoxide; 2,2-Dichloroacetaldehyde; Chloroacetyl chloride; 2,2-Dichloro-1,1-ethanediol; S-(2,2-Dichloro-1-hydroxy)ethyl glutathione; 2-S-Glutathionyl acetate; 2-(S-Glutathionyl)acetyl glutathione; S-(2-Chloroacetyl)glutathione; 2-(S-Glutathionyl)acetyl chloride; Chloral; Dichloroacetyl chloride; S-(1,2-Dichlorovinyl)glutathione; Trichloroethanol glucuronide; 2-Bromoacetaldehyde; S-(Formylmethyl)glutathione; Thiodiacetic acid; Thiodiacetic acid sulfoxide; Glutathione episulfonium ion; S-(2-Hydroxyethyl)glutathione; S-(2-Hydroxyethyl)-N-acetyl-L-cysteine; S-[2-(N7-Guanyl)ethyl]-N-acetyl-L-cysteine; 4-(N-Nitrosomethylamino)-1-(3-pyridyl)-1-butanone; Aflatoxin M1; 7,12-Dimethylbenz[a]anthracene; 1a,11b-Dihydro-4,9-dimethylbenz[a]anthra[3,4-b]oxirene; trans-3,4-Dihydro-3,4-dihydroxy-7,12-dimethylbenz[a]anthracene; (1aalpha,2beta,3alpha,11calpha)-1a,2,3,11c-Tetrahydro-6,11-dimethylbenzo[6,7]phenanthro[3,4-b]oxirene-2,3-diol; 7-Hydroxymethyl-12-methylbenz[a]anthracene; 7-Hydroxymethyl-12-methylbenz[a]anthracene sulfate; 4-[(Hydroxymethyl)nitrosoamino]-1-(3-pyridinyl)-1-butanone; 4-(Nitrosoamino)-1-(3-pyridinyl)-1-butanone; 4-Hydroxy-1-(3-pyridinyl)-1-butanone; 4-Hydroxy-4-(methylnitrosoamino)-1-(3-pyridinyl)-1-butanone; 4-Oxo-1-(3-pyridyl)-1-butanone; N-Nitrosomethanamine; 3-Succinoylpyridine; 4-(Methylnitrosamino)-1-(3-pyridyl)-1-butanol; 1-(Methylnitrosoamino)-4-(3-pyridinyl)-1,4-butanediol; 5-(3-Pyridyl)-2-hydroxytetrahydrofuran; gamma-Hydroxy-3-pyridinebutanoate; alpha-[3-[(Hydroxymethyl)nitrosoamino]propyl]-3-pyridinemethanol; alpha-[3-(Nitrosoamino)propyl]-3-pyridinemethanol; 1-(3-Pyridinyl)-1,4-butanediol; Aflatoxin Q1; Aflatoxin B1-exo-8,9-epoxide; Aflatoxin B1 diol; Aflatoxin B1 dialdehyde; 6-[2,3-Dihydroxy-1-(hydroxymethyl)propyl]-1,2-dihydro-7-hydroxy-9-methoxy-cyclopenta[c][1]benzopyran-3,4-dione; 1,2,3,4-Tetrahydro-alpha,7-dihydroxy-beta-(hydroxymethyl)-9-methoxy-3,4-dioxocyclopenta[c][1]benzopyran-6-propanal; alpha-(1,2-Dihydroxyethyl)-1,2,3,4-tetrahydro-7-hydroxy-9-methoxy-3,4-dioxocyclopenta[c][1]benzopyran-6-acetaldehyde; Aflatoxin-M1-8,9-epoxide; Aflatoxin B1-endo-8,9-epoxide; 4-(Methylnitrosamino)-1-(1-oxido-3-pyridinyl)-1-butanone; 4-(Methylnitrosamino)-1-(3-pyridyl-N-oxide)-1-butanol; 7,12-Dimethylbenz[a]anthracene 5,6-oxide; 4-(Methylnitrosamino)-1-(3-pyridyl)-1-butanol glucuronide; NNAL-N-glucuronide; trans-5,6-Dihydro-5,6-dihydroxy-7,12-dimethylbenz[a]anthracene

The pathway described above: Metabolism of xenobiotics by cytochrome P450 - Rhinolophus ferrumequinum (greater horseshoe bat)
KEGG pathway rfq00980
Class: Metabolism > Xenobiotics biodegradation and metabolism
